Pp3c10_22600 targets
Physcomitrella patens, PlantRegMap

Method: promoter scan with the factor's binding motif, no further support

Genes with the motif in their promoter (257):
Pp3c10_13170, Pp3c10_1850, Pp3c10_22940, Pp3c10_24320, Pp3c10_9960, Pp3c11_7010, Pp3c11_9160, Pp3c12_11300, Pp3c12_12080, Pp3c12_13400, Pp3c12_16600, Pp3c12_22760, Pp3c12_23870, Pp3c12_23880, Pp3c12_24030, Pp3c12_25580, Pp3c12_5230, Pp3c12_7940, Pp3c12_8540, Pp3c13_10560, Pp3c13_13670, Pp3c13_13960, Pp3c13_16799, Pp3c13_17220, Pp3c13_23660,
Pp3c13_23670, Pp3c13_24280, Pp3c13_24540, Pp3c13_300, Pp3c13_9460, Pp3c13_9730, Pp3c14_15360, Pp3c14_15639, Pp3c14_21330, Pp3c14_23930, Pp3c14_24740, Pp3c14_710, Pp3c14_8290, Pp3c14_8293, Pp3c15_11369, Pp3c15_11380, Pp3c15_19720, Pp3c15_4170, Pp3c15_4650, Pp3c15_5360, Pp3c15_6280, Pp3c15_7560, Pp3c16_10039, Pp3c16_12570, Pp3c16_1260,
Pp3c16_1280, Pp3c16_18360, Pp3c16_22720, Pp3c16_4669, Pp3c16_4930, Pp3c16_5110, Pp3c16_5240, Pp3c16_8190, Pp3c17_13953, Pp3c17_18158, Pp3c17_22380, Pp3c17_22620, Pp3c17_330, Pp3c17_6090, Pp3c17_7990, Pp3c18_10540, Pp3c18_1280, Pp3c18_18960, Pp3c18_4620, Pp3c18_5000, Pp3c18_8365, Pp3c18_9960, Pp3c19_14590, Pp3c19_16460, Pp3c19_17170,
Pp3c19_19610, Pp3c19_3460, Pp3c19_3550, Pp3c19_4858, Pp3c1_11290, Pp3c1_11500, Pp3c1_12800, Pp3c1_15410, Pp3c1_16461, Pp3c1_19830, Pp3c1_19850, Pp3c1_19859, Pp3c1_25230, Pp3c1_25870, Pp3c1_29630, Pp3c1_30920, Pp3c1_33900, Pp3c1_34270, Pp3c1_35321, Pp3c1_36490, Pp3c1_38770, Pp3c1_39640, Pp3c1_41780, Pp3c1_7740, Pp3c20_12050,
Pp3c20_13440, Pp3c20_14650, Pp3c20_17300, Pp3c20_21140, Pp3c20_2330, Pp3c20_5760, Pp3c20_5870, Pp3c21_11230, Pp3c21_18950, Pp3c21_19490, Pp3c21_2320, Pp3c21_3429, Pp3c21_7380, Pp3c21_7390, Pp3c21_7800, Pp3c21_8110, Pp3c21_9948, Pp3c22_12650, Pp3c22_12670, Pp3c22_12920, Pp3c22_13330, Pp3c22_14910, Pp3c22_15890, Pp3c22_2140, Pp3c22_2310,
Pp3c22_2830, Pp3c22_8060, Pp3c22_9800, Pp3c23_11770, Pp3c23_1260, Pp3c23_14609, Pp3c23_17330, Pp3c23_18930, Pp3c23_19120, Pp3c23_20220, Pp3c23_419, Pp3c23_7640, Pp3c24_12550, Pp3c24_12560, Pp3c24_16280, Pp3c24_18749, Pp3c24_5790, Pp3c24_8550, Pp3c24_8560, Pp3c25_1960, Pp3c25_2260, Pp3c25_5270, Pp3c25_6480, Pp3c26_10610, Pp3c26_11700,
Pp3c26_3020, Pp3c26_8530, Pp3c27_3010, Pp3c27_8690, Pp3c27_8695, Pp3c2_11474, Pp3c2_12320, Pp3c2_14290, Pp3c2_1600, Pp3c2_17000, Pp3c2_18590, Pp3c2_26590, Pp3c2_27040, Pp3c2_32150, Pp3c2_32540, Pp3c2_34830, Pp3c2_37560, Pp3c2_3800, Pp3c2_4240, Pp3c2_8230, Pp3c3_10310, Pp3c3_14200, Pp3c3_18840, Pp3c3_21330, Pp3c3_22200,
Pp3c3_24540, Pp3c3_27450, Pp3c3_34180, Pp3c3_35040, Pp3c3_36620, Pp3c4_14520, Pp3c4_14530, Pp3c4_17280, Pp3c4_24900, Pp3c4_26220, Pp3c4_26240, Pp3c4_28300, Pp3c4_29600, Pp3c4_31749, Pp3c4_31980, Pp3c4_3210, Pp3c4_4940, Pp3c4_5290, Pp3c4_540, Pp3c4_740, Pp3c4_8470, Pp3c4_8670, Pp3c5_1000, Pp3c5_12740, Pp3c5_14730,
Pp3c5_14840, Pp3c5_18650, Pp3c5_18660, Pp3c5_18719, Pp3c5_20220, Pp3c5_2030, Pp3c5_23090, Pp3c5_25540, Pp3c5_2760, Pp3c5_28260, Pp3c5_4540, Pp3c5_7950, Pp3c6_10050, Pp3c6_11940, Pp3c6_12690, Pp3c6_15150, Pp3c6_15180, Pp3c6_1610, Pp3c6_23150, Pp3c6_23360, Pp3c6_24290, Pp3c6_24570, Pp3c6_3560, Pp3c6_9390, Pp3c7_10,
Pp3c7_14440, Pp3c7_16100, Pp3c7_16880, Pp3c7_2440, Pp3c7_25370, Pp3c7_8560, Pp3c8_1150, Pp3c8_14960, Pp3c8_15480, Pp3c8_15750, Pp3c8_16970, Pp3c8_21170, Pp3c8_24539, Pp3c8_3110, Pp3c8_6460, Pp3c8_6461, Pp3c9_12490, Pp3c9_14170, Pp3c9_14890, Pp3c9_17190, Pp3c9_17760, Pp3c9_18620, Pp3c9_19820, Pp3c9_2131, Pp3c9_25650,
Pp3c9_3440, Pp3c9_3490, Pp3c9_5870, Pp3c9_8040, Pp3c9_8860, Pp3s34_640, Pp3s58_340
